Organism: Halopolyspora algeriensis. Proteins placed by automatic annotation (unreviewed entries).

Other members. Genes: DFQ14_104215 (A0A368VTV8)

Pathway: UDP-alpha-D-xylose biosynthesis (nucleotide-sugar biosynthesis) in Halopolyspora algeriensis.
